Organism: Aneurinibacillus danicus. Proteins placed by automatic annotation (unreviewed entries).

Sub-pathway: L-homoserine from L-aspartate
Step 1 of 3: aspartate kinase (EC 2.7.2.4). Genes: ADA01nite_11090 (A0A511V4E0), yclM (ADA01nite_12580, A0A511V794), lysC_1 (ADA01nite_39450, A0A511VC46), lysC_2 (ADA01nite_41110, A0A511VDZ3)
  L-aspartate + ATP = 4-phospho-L-aspartate + ADP [RHEA:23776]
Step 2 of 3: aspartate-semialdehyde dehydrogenase (EC 1.2.1.11). Genes: asd (ADA01nite_11080, A0A511V6V7)
  L-aspartate 4-semialdehyde + phosphate + NADP(+) = 4-phospho-L-aspartate + NADPH + H(+) [RHEA:24284]
Step 3 of 3: homoserine dehydrogenase (EC 1.1.1.3). Genes: hom_1 (ADA01nite_05160, A0A511V2C2), hom_2 (ADA01nite_32360, A0A511VA39)
  L-homoserine + NADP(+) = L-aspartate 4-semialdehyde + NADPH + H(+) [RHEA:15761]

Sub-pathway: L-methionine from L-homocysteine (MetH route)
Step 1 of 1: methionine synthase (EC 2.1.1.13). Genes: ADA01nite_03520 (A0A511V6U5)
  (6S)-5-methyl-5,6,7,8-tetrahydrofolate + L-homocysteine = (6S)-5,6,7,8-tetrahydrofolate + L-methionine [RHEA:11172]

Sub-pathway: O-acetyl-L-homoserine from L-homoserine
Step 1 of 1: homoserine O-acetyltransferase (EC 2.3.1.31). Genes: metX (ADA01nite_39430, A0A511VFZ3)
  L-homoserine + acetyl-CoA = O-acetyl-L-homoserine + CoA [RHEA:13701]

Pathway: L-methionine biosynthesis via de novo pathway (amino-acid biosynthesis) in Aneurinibacillus danicus.
